# Terpenoid backbone biosynthesis - Helicoverpa zea (corn earworm)
KEGG pathway hze00900
Organism: Helicoverpa zea (corn earworm) (Eukaryotes > Animals > Insects > Lepidoptera)
The steps and any description are KEGG's general ones. This genome's genes are matched to them by orthology.
Class: Metabolism > Metabolism of terpenoids and polyketides

[C5 isoprenoid biosynthesis, mevalonate pathway (module M00095, complete in this genome)]
Step 1: Acetyl-CoA <=> Acetoacetyl-CoA. 2 Acetyl-CoA <=> CoA + Acetoacetyl-CoA (R00238, EC 2.3.1.9). Catalysed by acetyl-CoA C-acetyltransferase: Acat1 (124633830).
Step 2: Acetoacetyl-CoA + Acetyl-CoA => (S)-3-Hydroxy-3-methylglutaryl-CoA. (S)-3-Hydroxy-3-methylglutaryl-CoA + CoA <=> Acetyl-CoA + H2O + Acetoacetyl-CoA (R01978, EC 2.3.3.10). Catalysed by hydroxymethylglutaryl-CoA synthase: Hmg-s (124638081).
Step 3: (S)-3-Hydroxy-3-methylglutaryl-CoA => (R)-Mevalonate. (R)-Mevalonate + CoA + 2 NADP+ <=> (S)-3-Hydroxy-3-methylglutaryl-CoA + 2 NADPH + 2 H+ (R02082, EC 1.1.1.34). Catalysed by hydroxymethylglutaryl-CoA reductase (NADPH): Hmgcr (124643356).
Step 4: (R)-Mevalonate => (R)-5-Phosphomevalonate. ATP + (R)-Mevalonate <=> ADP + (R)-5-Phosphomevalonate (R02245, EC 2.7.1.36). Catalysed by mevalonate kinase: Mk (124639526).
Step 5: (R)-5-Phosphomevalonate => (R)-5-Diphosphomevalonate. ATP + (R)-5-Phosphomevalonate <=> ADP + (R)-5-Diphosphomevalonate (R03245, EC 2.7.4.2). Catalysed by phosphomevalonate kinase: Mpk (124636911).
Step 6: (R)-5-Diphosphomevalonate => Isopentenyl diphosphate. ATP + (R)-5-Diphosphomevalonate <=> ADP + Orthophosphate + Isopentenyl diphosphate + CO2 (R01121, EC 4.1.1.33). Catalysed by diphosphomevalonate decarboxylase: Mvd (124638809).
Step 7: Isopentenyl diphosphate <=> Dimethylallyl diphosphate (R01123, EC 5.3.3.2). Catalysed by isopentenyl-diphosphate Delta-isomerase: 124640193, Idi (124640373).

[C10-C20 isoprenoid biosynthesis, non-plant eukaryotes (module M00367, complete in this genome)]
Step 1: Dimethylallyl diphosphate + Isopentenyl diphosphate => Geranyl diphosphate. Dimethylallyl diphosphate + Isopentenyl diphosphate <=> Diphosphate + Geranyl diphosphate (R01658, EC 2.5.1.1). Catalysed by farnesyl diphosphate synthase: Fps (124638393), 124638395; geranylgeranyl diphosphate synthase, type III: qm (124631938).
Step 2: Geranyl diphosphate + Isopentenyl diphosphate => trans,trans-Farnesyl diphosphate. Geranyl diphosphate + Isopentenyl diphosphate <=> Diphosphate + trans,trans-Farnesyl diphosphate (R02003, EC 2.5.1.10). Catalysed by farnesyl diphosphate synthase: Fps, 124638395; geranylgeranyl diphosphate synthase, type III: qm.
Step 3: trans,trans-Farnesyl diphosphate + Isopentenyl diphosphate => Geranylgeranyl diphosphate. trans,trans-Farnesyl diphosphate + Isopentenyl diphosphate <=> Diphosphate + Geranylgeranyl diphosphate (R02061, EC 2.5.1.29). Catalysed by geranylgeranyl diphosphate synthase, type III: qm.

[Further reactions]
- trans,trans-Farnesyl diphosphate => ditrans,polycis-Polyprenyl diphosphate. trans,trans-Farnesyl diphosphate + n Isopentenyl diphosphate <=> ditrans,polycis-Polyprenyl diphosphate + n Diphosphate (R05556, EC 2.5.1.87). Catalysed by ditrans,polycis-polyprenyl diphosphate synthase: Dhdds (124632816); dehydrodolichyl diphosphate syntase complex subunit NUS1: Tango14 (124633977).
- (2E,6E)-Farnesol <=> 2-trans,6-trans-Farnesal. (2E,6E)-Farnesol + NADP+ <=> 2-trans,6-trans-Farnesal + NADPH + H+ (R03264, EC 1.1.1.216). Catalysed by NADP+-dependent farnesol dehydrogenase: 124637521, 124639836.
- trans,trans-Farnesyl diphosphate => all-trans-Decaprenyl diphosphate. trans,trans-Farnesyl diphosphate + 7 Isopentenyl diphosphate <=> all-trans-Decaprenyl diphosphate + 7 Diphosphate (R09249, EC 2.5.1.91). Catalysed by decaprenyl-diphosphate synthase subunit 1: qless (124631636); decaprenyl-diphosphate synthase subunit 2: Pdss2 (124630701), 124640279, 124640280, 124643572.
- trans,trans-Farnesyl diphosphate => S-Farnesyl protein. trans,trans-Farnesyl diphosphate + Protein-cysteine <=> S-Farnesyl protein + Diphosphate (R09844, EC 2.5.1.58). Catalysed by protein farnesyltransferase subunit beta: Fntb (124640148); protein farnesyltransferase/geranylgeranyltransferase type-1 subunit alpha: Fnta (124633905).
- S-Farnesyl protein => Protein C-terminal S-farnesyl-L-cysteine. S-Farnesyl protein + H2O <=> Protein C-terminal S-farnesyl-L-cysteine + Peptide (R09845, EC 3.4.24.84). Catalysed by STE24 endopeptidase: 124633667; intramembrane prenyl-peptidase: Sras (124640229).
- Protein C-terminal S-farnesyl-L-cysteine => Protein C-terminal S-farnesyl-L-cysteine methyl ester. S-Adenosyl-L-methionine + Protein C-terminal S-farnesyl-L-cysteine <=> S-Adenosyl-L-homocysteine + Protein C-terminal S-farnesyl-L-cysteine methyl ester (R04496, EC 2.1.1.100). Catalysed by protein-S-isoprenylcysteine O-methyltransferase: ste14 (124637727).

[Modules complete in this genome]
- C10-C20 isoprenoid biosynthesis, non-plant eukaryotes (M00367)
- C5 isoprenoid biosynthesis, mevalonate pathway (M00095)
